# RNA processing > organelle machinery > RNA modification > C-to-U RNA editing > PPR-type RNA editing factor activities > RNA editing factor (DOT4)

Organism: Aegilops tauschii
Source: MapMan bin assignment (PLAZA 5.0)

Genes assigned to this bin (1):
- AET3Gv20295900

Identifier: 16.11.3.3.4.59
Parent bin: RNA processing > organelle machinery > RNA modification > C-to-U RNA editing > PPR-type RNA editing factor activities
